Malonyl-CoA biosynthesis in Geomonas silvestris

Class: Lipid metabolism. Proteins placed by automatic annotation (unreviewed entries).

Sub-pathway: malonyl-CoA from acetyl-CoA
Step 1 of 1: biotin carboxylase (EC 6.3.4.14). Genes: accC (GMST_03540, A0A6V8ME98)
  N(6)-biotinyl-L-lysyl-[protein] + hydrogencarbonate + ATP = N(6)-carboxybiotinyl-L-lysyl-[protein] + ADP + phosphate + H(+) [RHEA:13501]
Step 1 of 1: acetyl-CoA carboxytransferase (EC 2.1.3.15). Genes: accA (GMST_31460, A0A6V8MLA5), accD (GMST_35980, A0A6V8MNJ4)
  N(6)-carboxybiotinyl-L-lysyl-[protein] + acetyl-CoA = N(6)-biotinyl-L-lysyl-[protein] + malonyl-CoA [RHEA:54728]
